A KEGG organism pathway
Organism: Alexandromys fortis (reed vole) (Eukaryotes > Animals > Mammals > Rodents)
Derived from the reference map by orthology, which does not show that the pathway is active here.

Genes
  Neu1 (126495385): sialidase-1 [K01186; EC 3.2.1.18]
  Manba (126509568): beta-mannosidase isoform X1 [K01192; EC 3.2.1.25]
  Gba1 (126516159): lysosomal acid glucosylceramidase [K01201; EC 3.2.1.45]
  Fuca2 (126488632): plasma alpha-L-fucosidase [K01206; EC 3.2.1.51]
  Fuca1 (126507792): tissue alpha-L-fucosidase [K01206; EC 3.2.1.51]
  126512194: LOW QUALITY PROTEIN: tissue alpha-L-fucosidase-like [K01206; EC 3.2.1.51]
  Engase (126500342): cytosolic endo-beta-N-acetylglucosaminidase isoform X1 [K01227; EC 3.2.1.96]
  Aga (126504797): N(4)-(beta-N-acetylglucosaminyl)-L-asparaginase isoform X1 [K01444; EC 3.5.1.26]
  Glb1 (126499841): beta-galactosidase [K12309; EC 3.2.1.23]
  Man2b1 (126487747): lysosomal alpha-mannosidase isoform X1 [K12311; EC 3.2.1.24]
  Man2b2 (126500732): epididymis-specific alpha-mannosidase [K12312; EC 3.2.1.24]
  Neu2 (126489098): sialidase-2 isoform X1 [K12357; EC 3.2.1.18]
  Neu4 (126490778): sialidase-4 [K12357; EC 3.2.1.18]
  Neu3 (126508989): sialidase-3 [K12357; EC 3.2.1.18]
  Hexa (126507439): beta-hexosaminidase subunit alpha isoform X1 [K12373; EC 3.2.1.52]
  Hexb (126508505): beta-hexosaminidase subunit beta [K12373; EC 3.2.1.52]
  Hexd (126493426): hexosaminidase D isoform X1 [K14459; EC 3.2.1.52]
  Gba2 (126509827): non-lysosomal glucosylceramidase isoform X1 [K17108; EC 3.2.1.45]

Name of this pathway: Other glycan degradation - Alexandromys fortis (reed vole)
KEGG pathway mfot00511
Class: Metabolism > Glycan biosynthesis and metabolism
